EMBL GEMs Mastigocoleus testarum BC008: Histidine metabolism
Organism: Mastigocoleus testarum BC008
11 reactions and 13 genes.
The model file names no subsystems; reactions are grouped by the subsystem or pathway that their identifiers have in BiGG, VMH, KEGG or MetaCyc, so a group may be only a fragment of its pathway.

reaction | equation | compartment | EC | gene rule | PMID
NFORGLUAH: N-Formyl-L-glutamate amidohydrolase | H2O + N-Formyl-L-glutamate → Formate + L-Glutamate + 2 H+ | cytosol | 3.5.1.68 | WP_027845007.1 | -
HSTPT: Histidinol-phosphate transaminase | L-Glutamate + 3-(Imidazol-4-yl)-2-oxopropyl phosphate → 2-Oxoglutarate + L-Histidinol phosphate | cytosol | 2.6.1.9 | WP_027842566.1 or WP_027843415.1 | -
HISTP: Histidinol-phosphatase | H2O + L-Histidinol phosphate → L-Histidinol + Phosphate | cytosol | 3.1.3.15 | WP_027842866.1 | -
HISTD: Histidinol dehydrogenase | H2O + L-Histidinol + 2 NAD+ → 3 H+ + L-Histidine + 2 NADH | cytosol | 1.1.1.23 | WP_058183629.1 | -
PRPPS: Phosphoribosylpyrophosphate synthetase | ATP + Alpha-D-Ribose 5-phosphate ⇌ AMP + H+ + 5-Phospho-alpha-D-ribose 1-diphosphate | cytosol | 2.7.6.1 | WP_027841417.1 | -
ATPPRT: ATP phosphoribosyltransferase | ATP + 5-Phospho-alpha-D-ribose 1-diphosphate → Diphosphate + 1-(5-Phosphoribosyl)-ATP | cytosol | 2.4.2.17 | WP_027844588.1 | -
PRATPP: Phosphoribosyl-ATP pyrophosphatase | H2O + 1-(5-Phosphoribosyl)-ATP → H+ + Diphosphate + 1-(5-Phosphoribosyl)-AMP | cytosol | 3.6.1.31 | WP_036267385.1 | -
PRAMPC: Phosphoribosyl-AMP cyclohydrolase | H2O + 1-(5-Phosphoribosyl)-AMP → 1-(5-Phosphoribosyl)-5-[(5-phosphoribosylamino)methylideneamino]imidazole-4-carboxamide | cytosol | 3.5.4.19 | WP_027841800.1 or WP_036267385.1 | -
PRMICI: 1-(5-phosphoribosyl)-5-[(5-phosphoribosylamino)methylideneamino)imidazole-4-carboxamide isomerase | 1-(5-Phosphoribosyl)-5-[(5-phosphoribosylamino)methylideneamino]imidazole-4-carboxamide ⇌ 5-[(5-phospho-1-deoxyribulos-1-ylamino)methylideneamino]-1-(5-phosphoribosyl)imidazole-4-carboxamide | cytosol | 5.3.1.16 | WP_027846639.1 | -
IG3PS: Imidazole-glycerol-3-phosphate synthase | L-Glutamine + 5-[(5-phospho-1-deoxyribulos-1-ylamino)methylideneamino]-1-(5-phosphoribosyl)imidazole-4-carboxamide → 5-Amino-1-(5-Phospho-D-ribosyl)imidazole-4-carboxamide + D-erythro-1-(Imidazol-4-yl)glycerol 3-phosphate + L-Glutamate + H+ | cytosol | 4.1.3.- | WP_027842724.1 or WP_027845069.1 | -
IGPDH: Imidazoleglycerol-phosphate dehydratase | D-erythro-1-(Imidazol-4-yl)glycerol 3-phosphate → H2O + 3-(Imidazol-4-yl)-2-oxopropyl phosphate | cytosol | 4.2.1.19 | WP_027845458.1 | -